Organism: Aeromonas dhakensis. Proteins placed by automatic annotation (unreviewed entries).

Member: ribonucleoside-diphosphate reductase (EC 1.17.4.1). Genes: HMPREF1171_01192 (K1JAM7)
  a 2'-deoxyribonucleoside 5'-diphosphate + [thioredoxin]-disulfide + H2O = a ribonucleoside 5'-diphosphate + [thioredoxin]-dithiol [RHEA:23252]
Other members. Genes: HMPREF1171_01191 (K1KAH1)

Pathway: DNA replication (genetic information processing) in Aeromonas dhakensis.
